# Amino acid metabolism > pyruvate group amino acid biosynthesis > pyruvate-derived amino acids > acetolactate synthase complex > regulatory subunit

Organism: Chenopodium quinoa
Source: MapMan bin assignment (MapMan store resource 546)

Genes assigned to this bin (4):
aur62000260-ra, aur62002447-ra, aur62006608-ra, aur62023742-ra

Identifier: 4.3.2.1.2
Parent bin: Amino acid metabolism > pyruvate group amino acid biosynthesis > pyruvate-derived amino acids > acetolactate synthase complex
